# RNA processing > messenger ribonucleoparticle (mRNP) export > TREX/THO mRNP trafficking complex > THO subcomplex > component THOC5

Organism: Olea europaea
Source: MapMan bin assignment (PLAZA 5.0)

Genes assigned to this bin (2):
- Oeu023860.1
- Oeu043579.4

Identifier: 16.10.1.1.4
Parent bin: RNA processing > messenger ribonucleoparticle (mRNP) export > TREX/THO mRNP trafficking complex > THO subcomplex
